Pyridoxal 5'-phosphate salvage in Pheucticus melanocephalus

Class: Cofactor metabolism. Proteins placed by automatic annotation (unreviewed entries).

Sub-pathway: pyridoxal 5'-phosphate from pyridoxal
Step 1 of 1: pyridoxal kinase (EC 2.7.1.35). Genes: Pdxk (PHEMEL_R13848, A0A7K7D4M9)
  pyridoxal + ATP = pyridoxal 5'-phosphate + ADP + H(+) [RHEA:10224]
  pyridoxine + ATP = pyridoxine 5'-phosphate + ADP + H(+) [RHEA:25108]
  pyridoxamine + ATP = pyridoxamine 5'-phosphate + ADP + H(+) [RHEA:25104]

Not placed at a step:
Other members. Genes: Pnpo (PHEMEL_R11028, A0A7K7DPS5)
